LYN: predicted functional interactions
Reactome functional interaction network. Organism: Homo sapiens.

- LYN has a predicted functional interaction (classifier score) with ATG16L1 (0.91), BANK1 (0.93), CREBBP (0.91), ERBB2 (0.94), ERBB3 (0.92), ERBB4 (0.91), FGR (0.91), FLT3 (0.90), HNRNPK (0.91), IGF1R (0.91), ITGA2 (0.91), MET (0.91), PIK3AP1 (0.90), PIK3R2 (0.91), PIK3R3 (0.91), RDX (0.88), SKAP2 (0.93).